Turnpenny-Fry Syndrome
Mus musculus, Rat Genome Database disease ontology annotations

Turnpenny-Fry syndrome (TPFS) is characterized by developmental delay, impaired intellectual development, impaired growth, and recognizable facial features that include frontal bossing, sparse hair, malar hypoplasia, small palpebral fissures and oral stoma, and dysplastic 'satyr' ears. Other common findings include feeding problems, constipation, and a range of brain, cardiac, vascular, and skeletal malformations. TPFS is caused by heterozygous mutation in the PCGF2 gene on chromosome 17q12.

Identifier: DOID:9001203
Synonyms: NEUROCARDIOSKELETAL SYNDROME; PCGF2-RELATED CONDITION
Parent terms: is a syndromic intellectual disability; is a Facies; is a Growth Disorders; is a Developmental Disabilities
Evidence codes: ISO sequence orthology

Genes annotated directly (1):
- Pcgf2 (polycomb group ring finger 2): ISO from OMIM; ISO from ClinVar PMID:25533962
